Organism: Setaria viridis

Inferred computationally, by protein orthology, from the curated rice pathway; names of forms and residue numbers follow that pathway's proteins.

Steps in order:

Step 1. Ent-kaurene oxidase
ent-kaur-16-ene + O2 + NADPH + H+ -> H2O + NADP+ + ent-kaur-16-en-19-ol
Compartment: cytosol
Where:
  ent-kaur-16-ene = ent-kaurene
Next: step 2

Step 2. ent-kaur-16-en-19-ol+NADPH+H++O2->ent-kaur-16-en-19-al+NADP++H2O
ent-kaur-16-en-19-ol + NADPH + H+ + O2 -> ent-kaur-16-en-19-al + NADP+ + H2O
Compartment: cytosol
Next: step 3

Step 3. ent-kaur-16-en-19-al+NADPH+H++O2->ent-kaurenoate+NADP++H2O
ent-kaur-16-en-19-al + NADPH + H+ + O2 -> ent-kaurenoate + NADP+ + H2O
Compartment: cytosol
Catalyst: Ent-kaurene oxidase [endoplasmic reticulum membrane], ent-kaurene oxidase activity (EC 1.14.14.86)
Where:
  ent-kaurenoate = ent-kaur-16-en-19-oic acid
  Ent-kaurene oxidase = any of Homologues of ent-kaurene oxidase
  Homologues of ent-kaurene oxidase = any of LOC117853040, LOC117853039, LOC117851887
Next: step 4

Step 4. Ent-kaurenoic acid oxidase
ent-kaurenoate + O2 + NADPH + H+ -> ent-7-alpha-hydroxykaurenoate + H2O + NADP+
Compartment: cytosol
Catalyst: Homologues of Ent-kaurenoic acid oxidase (LOC_OS06G02019.1), ent-kaurenoic acid monooxygenase activity (EC 1.14.14.107)
Where:
  ent-7-alpha-hydroxykaurenoate = ent-7alpha-hydroxykaur-16-en-19-oic acid
  Homologues of Ent-kaurenoic acid oxidase (LOC_OS06G02019.1) = any of LOC117866907, LOC117859799
Next: step 5

Step 5. ent-7-alpha-hydroxykaurenoate+NADPH+H++O2->GA12-aldehyde+NADP++H2O
ent-7-alpha-hydroxykaurenoate + NADPH + H+ + O2 -> GA12-aldehyde + NADP+ + H2O
Compartment: cytosol
Catalyst: Homologues of Ent-kaurenoic acid oxidase (LOC_OS06G02019.1), obsolete ent-7-alpha-hydroxykaurenoate oxidase activity
Where:
  GA12-aldehyde = gibberellin A12 aldehyde
Next: step 6

Step 6. GA12-aldehyde+NADPH+O2->GA12+NADP++H2O
GA12-aldehyde + NADPH + H+ + O2 -> GA12 + NADP+ + H2O
Compartment: cytosol
Catalyst: Homologues of Ent-kaurenoic acid oxidase (LOC_OS06G02019.1), obsolete gibberellin 12-aldehyde oxidase activity
Where:
  GA12 = gibberellin A12

Participating genes (5): LOC117851887, LOC117853039, LOC117853040, LOC117859799, LOC117866907

Pathway: GA12 biosynthesis
Plant Reactome R-SVI-1119557; GO: gibberellin 12 biosynthetic process (GO:0033470)

Parent pathway: Hormone signaling, transport, and metabolism